Butanoate metabolism in Komagataeibacter xylinus E25
Subsystem of EMBL GEMs Komagataeibacter xylinus E25, a genome-scale metabolic model of Komagataeibacter xylinus E25. It holds 4 reactions and 3 genes.
The model file names no subsystems; reactions are grouped by the subsystem or pathway that their identifiers have in BiGG, VMH, KEGG or MetaCyc, so a group may be only a fragment of its pathway.

- Nicotinamide adenine dinucleotide + R R 2 3 Butanediol <=> H+ + Nicotinamide adenine dinucleotide - reduced + R Acetoin in the cytosol. R R  butanediol dehydrogenase (EC 1.1.1.4), encoded by WP_025438101.1.
- Nicotinamide adenine dinucleotide + R Acetoin => H+ + Nicotinamide adenine dinucleotide - reduced + Diacetyl in the cytosol. Acetoin dehydrogenase (EC 1.1.1.303), encoded by WP_025438089.1.
- Nicotinamide adenine dinucleotide phosphate + R Acetoin => H+ + Nicotinamide adenine dinucleotide phosphate - reduced + Diacetyl in the cytosol. Acetoin dehydrogenase, encoded by WP_025438089.1.
- CO2 + H2O <=> H+ + Bicarbonate in the cytosol. HCO3 equilibration reaction (EC 4.2.1.1), encoded by WP_025437539.1 (can also be spontaneous).

Genes: WP_025438089.1, WP_025438101.1, WP_025437539.1